DTTP biosynthesis in Slackia piriformis YIT 12062

Class: Pyrimidine metabolism. Proteins placed by automatic annotation (unreviewed entries).

Member: thymidylate synthase (FAD) (EC 2.1.1.148). Genes: thyX (HMPREF9451_01348, K0YJN3)
  dUMP + (6R)-5,10-methylene-5,6,7,8-tetrahydrofolate + NADPH + H(+) = dTMP + (6S)-5,6,7,8-tetrahydrofolate + NADP(+) [RHEA:29043]
